A KEGG organism pathway
Organism: Candidatus Ruthia magnifica (Calyptogena magnifica) (Prokaryotes > Bacteria > other Gammaproteobacteria > Ruthturnera)
Derived from the reference map by orthology, which does not show that the pathway is active here.

[Reaction sequence 1]
1. Pyruvate => (S)-2-Acetolactate. (S)-2-Acetolactate + CO2 <=> 2 Pyruvate (R00226, EC 2.2.1.6). Catalysed by acetolactate synthase I/II/III large subunit: Rmag_0445; acetolactate synthase I/III small subunit: Rmag_0446.
2. (S)-2-Acetolactate <=> 3-Hydroxy-3-methyl-2-oxobutanoic acid (R05071, EC 1.1.1.86). Catalysed by ketol-acid reductoisomerase: Rmag_0447.
3. 3-Hydroxy-3-methyl-2-oxobutanoic acid <=> (R)-2,3-Dihydroxy-3-methylbutanoate. (R)-2,3-Dihydroxy-3-methylbutanoate + NADP+ <=> 3-Hydroxy-3-methyl-2-oxobutanoic acid + NADPH + H+ (R04440, EC 1.1.1.86). Catalysed by ketol-acid reductoisomerase: Rmag_0447.
- Alternative to steps 2-3: (S)-2-Acetolactate => (R)-2,3-Dihydroxy-3-methylbutanoate. (R)-2,3-Dihydroxy-3-methylbutanoate + NADP+ <=> (S)-2-Acetolactate + NADPH + H+ (R04439, EC 1.1.1.86). Catalysed by ketol-acid reductoisomerase: Rmag_0447.
4. (R)-2,3-Dihydroxy-3-methylbutanoate => 3-Methyl-2-oxobutanoic acid. (R)-2,3-Dihydroxy-3-methylbutanoate <=> 3-Methyl-2-oxobutanoic acid + H2O (R04441, EC 4.2.1.9). Catalysed by dihydroxy-acid dehydratase: Rmag_0529.
5. 3-Methyl-2-oxobutanoic acid => L-Valine. L-Valine + 2-Oxoglutarate <=> 3-Methyl-2-oxobutanoic acid + L-Glutamate (R01214, EC 2.6.1.42). Catalysed by branched-chain amino acid aminotransferase: Rmag_0584.
6. New starting compound: 2-Oxobutanoate => (S)-2-Aceto-2-hydroxybutanoate. Pyruvate + 2-Oxobutanoate <=> (S)-2-Aceto-2-hydroxybutanoate + CO2 (R08648, EC 2.2.1.6). Catalysed by acetolactate synthase I/II/III large subunit: Rmag_0445; acetolactate synthase I/III small subunit: Rmag_0446.
7. (S)-2-Aceto-2-hydroxybutanoate <=> (R)-3-Hydroxy-3-methyl-2-oxopentanoate (R05069, EC 1.1.1.86). Catalysed by ketol-acid reductoisomerase: Rmag_0447.
8. (R)-3-Hydroxy-3-methyl-2-oxopentanoate <=> (R)-2,3-Dihydroxy-3-methylpentanoate. (R)-2,3-Dihydroxy-3-methylpentanoate + NADP+ <=> (R)-3-Hydroxy-3-methyl-2-oxopentanoate + NADPH + H+ (R05068, EC 1.1.1.86). Catalysed by ketol-acid reductoisomerase: Rmag_0447.
9. (R)-2,3-Dihydroxy-3-methylpentanoate => (S)-3-Methyl-2-oxopentanoic acid. (R)-2,3-Dihydroxy-3-methylpentanoate <=> (S)-3-Methyl-2-oxopentanoic acid + H2O (R05070, EC 4.2.1.9). Catalysed by dihydroxy-acid dehydratase: Rmag_0529.
10. (S)-3-Methyl-2-oxopentanoic acid => L-Isoleucine. L-Isoleucine + 2-Oxoglutarate <=> (S)-3-Methyl-2-oxopentanoic acid + L-Glutamate (R02199, EC 2.6.1.42). Catalysed by branched-chain amino acid aminotransferase: Rmag_0584.

[Reaction sequence 2]
1. 3-Methyl-2-oxobutanoic acid + Acetyl-CoA => alpha-Isopropylmalate. alpha-Isopropylmalate + CoA <=> Acetyl-CoA + 3-Methyl-2-oxobutanoic acid + H2O (R01213, EC 2.3.3.13). Catalysed by 2-isopropylmalate synthase: Rmag_0449.
2. alpha-Isopropylmalate <=> (2R,3S)-3-Isopropylmalate. alpha-Isopropylmalate <=> 2-Isopropylmaleate + H2O (R03968, EC 4.2.1.33). Catalysed by 3-isopropylmalate/(R)-2-methylmalate dehydratase large subunit: Rmag_0372; 3-isopropylmalate/(R)-2-methylmalate dehydratase small subunit: Rmag_0371. Then: (2R,3S)-3-Isopropylmalate <=> 2-Isopropylmaleate + H2O (R04001, EC 4.2.1.33). Catalysed by 3-isopropylmalate/(R)-2-methylmalate dehydratase large subunit: Rmag_0372; 3-isopropylmalate/(R)-2-methylmalate dehydratase small subunit: Rmag_0371.
3. (2R,3S)-3-Isopropylmalate => 4-Methyl-2-oxopentanoate. (2R,3S)-3-Isopropylmalate + NAD+ <=> (2S)-2-Isopropyl-3-oxosuccinate + NADH + H+ (R04426, EC 1.1.1.85). Catalysed by 3-isopropylmalate dehydrogenase: Rmag_0099. Then: 4-Methyl-2-oxopentanoate + CO2 <=> (2S)-2-Isopropyl-3-oxosuccinate (R01652). Non-enzymatic.

[Reaction sequence 3 (genes listed for only part of it)]
1. Pyruvate => (R)-2-Methylmalate. Reaction R07399. No gene is listed for this step.
2. (R)-2-Methylmalate => 2-Methylmaleate. (R)-2-Methylmalate <=> 2-Methylmaleate + H2O (R03896, EC 4.2.1.35). Catalysed by 3-isopropylmalate/(R)-2-methylmalate dehydratase large subunit: Rmag_0372; 3-isopropylmalate/(R)-2-methylmalate dehydratase small subunit: Rmag_0371.
3. 2-Methylmaleate => D-erythro-3-Methylmalate. 2-Methylmaleate + H2O <=> D-erythro-3-Methylmalate (R03898, EC 4.2.1.35). Catalysed by 3-isopropylmalate/(R)-2-methylmalate dehydratase large subunit: Rmag_0372; 3-isopropylmalate/(R)-2-methylmalate dehydratase small subunit: Rmag_0371.
4. D-erythro-3-Methylmalate => 2-Oxobutanoate. 2-Oxobutanoate + CO2 + NADH + H+ <=> D-erythro-3-Methylmalate + NAD+ (R00994, EC 1.1.1.85). Catalysed by 3-isopropylmalate dehydrogenase: Rmag_0099.

[Further reactions]
- L-Leucine <=> 4-Methyl-2-oxopentanoate. L-Leucine + 2-Oxoglutarate <=> 4-Methyl-2-oxopentanoate + L-Glutamate (R01090, EC 2.6.1.42). Catalysed by branched-chain amino acid aminotransferase: Rmag_0584.

Name of this pathway: Valine, leucine and isoleucine biosynthesis - Candidatus Ruthia magnifica (Calyptogena magnifica)
KEGG pathway rma00290
Class: Metabolism > Amino acid metabolism

[Modules complete in this genome]
- Valine/isoleucine biosynthesis, pyruvate => valine / 2-oxobutanoate => isoleucine (M00019)
- Leucine biosynthesis, 2-oxoisovalerate => 2-oxoisocaproate (M00432)
